Vitamin B2 metabolism in Roseburia intestinalis ERR1022474
Subsystem of AGORA2 Roseburia intestinalis ERR1022474, a genome-scale metabolic model of Roseburia intestinalis ERR1022474, version 2.01. It holds 10 reactions and 10 genes.

reaction | equation | compartment | EC | gene rule | PMID
DB4PS: 3,4-Dihydroxy-2-butanone-4-phosphate synthase | D-ribulose 5-phosphate(2-) -> 3,4-dihydroxy-2-butanone 4-phosphate + Formate + H+ | cytosol | 4.1.99.12 | ERR1022474.contigs.RAST.CDS.1329 and ERR1022474.contigs.RAST.CDS.1329 | -
RBFSa: riboflavin synthase | 4-(1-D-Ribitylamino)-5-aminouracil + 3,4-dihydroxy-2-butanone 4-phosphate -> 6,7-Dimethyl-8-(1-D-ribityl)lumazine + 2 H2O + phosphate | cytosol | 2.5.1.9 | ERR1022474.contigs.RAST.CDS.1328 | -
RBFSb: riboflavin synthase | 2 6,7-Dimethyl-8-(1-D-ribityl)lumazine -> 4-(1-D-Ribitylamino)-5-aminouracil + Riboflavin | cytosol | 2.5.1.9 | ERR1022474.contigs.RAST.CDS.1330 | -
RBFK: Riboflavin Kinase | ATP + Riboflavin -> ADP + FMN + H+ | cytosol | 2.7.1.26 | ERR1022474.contigs.RAST.CDS.555 and ERR1022474.contigs.RAST.CDS.555 | -
FMNAT: FMN Adenylyltransferase | ATP + FMN + H+ -> FAD + Diphosphate | cytosol | 2.7.7.2 | ERR1022474.contigs.RAST.CDS.555 and ERR1022474.contigs.RAST.CDS.555 | -
GTPCII: GTP cyclohydrolase II | GTP + 3 H2O -> 2,5-Diamino-6-hydroxy-4-(5-phosphoribosylamino)-pyrimidine + Formate + 2 H+ + Diphosphate | cytosol | 3.5.4.25 | ERR1022474.contigs.RAST.CDS.1329 | -
DHPPDA: diaminohydroxyphosphoribosylaminopyrimidine deaminase | 2,5-Diamino-6-hydroxy-4-(5-phosphoribosylamino)-pyrimidine + H2O + H+ -> 5-Amino-6-(5-phosphoribosylamino)uracil + Ammonium | cytosol | 3.5.4.26 | ERR1022474.contigs.RAST.CDS.1331 and ERR1022474.contigs.RAST.CDS.1331 | -
APRAUR: 5-amino-6-(5-phosphoribosylamino)uracil reductase | 5-Amino-6-(5-phosphoribosylamino)uracil + H+ + NADPH -> 5-Amino-6-(5-phosphoribitylamino)uracil + NADP+ | cytosol | 1.1.1.193 | ERR1022474.contigs.RAST.CDS.1331 | -
GTPDPK: GTP diphosphokinase | ATP + GTP -> AMP + Guanosine 3-diphosphate 5-triphosphate + H+ | cytosol | 2.7.6.5 | ERR1022474.contigs.RAST.CDS.334 or (ERR1022474.contigs.RAST.CDS.1131 or ERR1022474.contigs.RAST.CDS.690 or ERR1022474.contigs.RAST.CDS.3390) | -
NTD5_a: 5-Nucleotidase (dTMP) | H2O + NMN -> phosphate + N-Ribosylnicotinamide | cytosol | 3.1.3.35, 3.1.3.5, 3.1.3.89 | ERR1022474.contigs.RAST.CDS.2744 | -